A KEGG organism pathway
Organism: Chondrocystis sp. NIES-4102 (Prokaryotes > Bacteria > Cyanobacteriota > Chondrocystis)
The steps and any description are KEGG's general ones. This genome's genes are matched to them by orthology.

Reactions
* 5-Oxopentanoate <=> Glutarate. 5-Oxopentanoate + NAD+ + H2O <=> Glutarate + NADH + H+ (R02401, EC 1.2.1.20). Catalysed by succinate-semialdehyde dehydrogenase / glutarate-semialdehyde dehydrogenase: NIES4102_20860.
* (S)-2-Hydroxyglutarate => 2-Oxoglutarate. (S)-2-Hydroxyglutarate + Quinone <=> 2-Oxoglutarate + Hydroquinone (R12217, EC 1.1.5.13). Catalysed by (S)-2-hydroxyglutarate dehydrogenase: NIES4102_30650.
* Enzyme N6-(dihydrolipoyl)lysine => Enzyme N6-(lipoyl)lysine. Enzyme N6-(dihydrolipoyl)lysine + NAD+ <=> Enzyme N6-(lipoyl)lysine + NADH + H+ (R07618, EC 1.8.1.4). Catalysed by dihydrolipoyl dehydrogenase: NIES4102_29720.

The pathway described above: Lysine degradation - Chondrocystis sp. NIES-4102
KEGG pathway chon00310
Class: Metabolism > Amino acid metabolism
